A KEGG organism pathway
Organism: Aerococcus urinaeequi (Prokaryotes > Bacteria > Bacilli > Aerococcus)
The steps and any description are KEGG's general ones. This genome's genes are matched to them by orthology.

Genes
APT62_03700: 5-formyltetrahydrofolate cyclo-ligase [K01934; EC 6.3.3.2]
APT62_04705: dihydrofolate reductase [K00287; EC 1.5.1.3]
glyA (APT62_04605): serine hydroxymethyltransferase [K00600; EC 2.1.2.1]
APT62_04700: thymidylate synthase [K00560; EC 2.1.1.45]
APT62_01925: homocysteine S-methyltransferase [K00547; EC 2.1.1.10]

Name of this pathway: Folate transport and metabolism - Aerococcus urinaeequi
KEGG pathway aui04981
Class: Organismal Systems > Digestive system
